Fatty acid beta-oxidation in Mycolicibacterium brisbanense

Class: Lipid metabolism. Proteins placed by automatic annotation (unreviewed entries).

Member: enoyl-CoA hydratase (EC 4.2.1.17). Genes: RMCB_4897 (A0A100W3G1)
  a (3S)-3-hydroxyacyl-CoA = a (2E)-enoyl-CoA + H2O [RHEA:16105]
  a 4-saturated-(3S)-3-hydroxyacyl-CoA = a (3E)-enoyl-CoA + H2O [RHEA:20724]
Member: 3-hydroxyacyl-CoA dehydrogenase (EC 1.1.1.35). Genes: RMCB_0742 (A0A100VVI3)
  a (3S)-3-hydroxyacyl-CoA + NAD(+) = a 3-oxoacyl-CoA + NADH + H(+) [RHEA:22432]
